L-phenylalanine degradation in Janibacter indicus

Class: Amino-acid degradation. Proteins placed by automatic annotation (unreviewed entries).

Other members. Genes: ASJ30_06005 (A0A1L3MFR5)
